myo-inositol degradation I

Organism: Rhodobacter sphaeroides 2.4.1
Source: GCF_000012905Cyc 28.1 (computationally predicted pathway/genome database)

Identifier: P562-PWY
Pathway class: Cyclitol Degradation
Evidence: computational

Reactions in order:
1. myo-inositol + NAD+ => scyllo-inosose + NADH + H+ (EC 1.1.1.18; MYO-INOSITOL-2-DEHYDROGENASE-RXN)
   enzyme: putative oxidoreductase myo-inositol 2-dehydrogenase, encoded by RSP_3670
   enzyme: myo-inositol 2-dehydrogenase, encoded by RSP_3283
2. scyllo-inosose => H2O + 3D-(3,5/4)-trihydroxycyclohexane-1,2-dione (EC 4.2.1.44; MYO-INOSOSE-2-DEHYDRATASE-RXN)
   enzyme: 2-keto-myo-inositol dehydratase, encoded by iolE (RSP_3285)
3. 3D-(3,5/4)-trihydroxycyclohexane-1,2-dione + H2O => 5-deoxy-D-glucuronate + H+ (EC 3.7.1.22; RXN-14149)
   enzyme: 3D-(3,5/4)-trihydroxycyclohexane-1,2-dione acylhydrolase (decyclizing), encoded by iolD (RSP_3284)
4. 5-deoxy-D-glucuronate <=> 5-dehydro-2-deoxy-D-gluconate (EC 5.3.1.30; RXN-14150)
   enzyme: 5-deoxy-glucuronate isomerase, encoded by iolB (RSP_3286)
5. 5-dehydro-2-deoxy-D-gluconate + ATP => H+ + 5-dehydro-2-deoxy-D-gluconate 6-phosphate + ADP (EC 2.7.1.92; 5-DEHYDRO-2-DEOXYGLUCONOKINASE-RXN)
   no enzyme is linked to this step in the database
6. 5-dehydro-2-deoxy-D-gluconate 6-phosphate => 3-oxopropanoate + glycerone phosphate (EC 4.1.2.29; 4.1.2.29-RXN)
   no enzyme is linked to this step in the database
7. 3-oxopropanoate + coenzyme A + NAD+ => acetyl-CoA + CO2 + NADH (EC 1.2.1.18; RXN-2902)
   enzyme: malonate semialdehyde dehydrogenase, encoded by RSP_2962; evidence: computational, PMID 15189570

Genes (6): RSP_3670, RSP_3283, iolE, iolD, iolB, RSP_2962
